# RNA processing > ribonuclease activities > RNA-dependent RNase P complex > component RPP38/POP3

Organism: Panicum hallii
Source: MapMan bin assignment (PLAZA 5.0)

Genes assigned to this bin (1):
- Pahal.2G461200

Identifier: 16.6.3.3
Parent bin: RNA processing > ribonuclease activities > RNA-dependent RNase P complex
